Organism: Marchantia polymorpha
Source: MapMan bin assignment (MapMan store resource 538)

Genes assigned to this bin (1):
- mapoly0036s0086

MapMan bin: Multi-process regulation > retrograde signalling > chloroplast-to-nucleus signalling factor (GUN)
Identifier: 27.15.1
Parent bin: Multi-process regulation > retrograde signalling
